Pathway: Carbon fixation in photosynthetic organisms - Sulfurospirillum multivorans
KEGG pathway smul00710
Organism: Sulfurospirillum multivorans (Prokaryotes > Bacteria > Campylobacterota > Sulfurospirillum)
Genes are placed on KEGG's reference pathway by orthology. The organism may not use every step.
Class: Metabolism > Energy metabolism

Reductive pentose phosphate cycle (Calvin cycle) (module M00165, partly present)
1. CO2 + D-Ribulose 1,5-bisphosphate => 3-Phospho-D-glycerate. Reaction R00024. No gene is listed for this step.
2. 3-Phospho-D-glycerate => 3-Phospho-D-glyceroyl phosphate. ATP + 3-Phospho-D-glycerate <=> ADP + 3-Phospho-D-glyceroyl phosphate (R01512, EC 2.7.2.3). Catalysed by phosphoglycerate kinase: pgk (SMUL_0578).
3. 3-Phospho-D-glyceroyl phosphate => D-Glyceraldehyde 3-phosphate. D-Glyceraldehyde 3-phosphate + Orthophosphate + NAD+ <=> 3-Phospho-D-glyceroyl phosphate + NADH + H+ (R01061, EC 1.2.1.12). Catalysed by glyceraldehyde 3-phosphate dehydrogenase (phosphorylating): gapA (SMUL_0577).
4. D-Glyceraldehyde 3-phosphate <=> Glycerone phosphate (R01015, EC 5.3.1.1). Catalysed by triosephosphate isomerase (TIM): tpiA (SMUL_0579).
5. D-Glyceraldehyde 3-phosphate + Glycerone phosphate => D-Fructose 1,6-bisphosphate. D-Fructose 1,6-bisphosphate <=> Glycerone phosphate + D-Glyceraldehyde 3-phosphate (R01068, EC 4.1.2.13). Catalysed by fructose-bisphosphate aldolase, class II: fba (SMUL_1920).
6. D-Fructose 1,6-bisphosphate => D-Fructose 6-phosphate. D-Fructose 1,6-bisphosphate + H2O <=> D-Fructose 6-phosphate + Orthophosphate (R00762, EC 3.1.3.11). Catalysed by fructose-1,6-bisphosphatase I: fbp (SMUL_0881).
7. D-Fructose 6-phosphate + D-Glyceraldehyde 3-phosphate <=> D-Erythrose 4-phosphate + D-Xylulose 5-phosphate (R01067, EC 2.2.1.1). Catalysed by transketolase: SMUL_2669.
8. D-Erythrose 4-phosphate + Glycerone phosphate => Sedoheptulose 1,7-bisphosphate. Sedoheptulose 1,7-bisphosphate <=> Glycerone phosphate + D-Erythrose 4-phosphate (R01829, EC 4.1.2.13). Catalysed by fructose-bisphosphate aldolase, class II: fba.
9. From the product of step 7: D-Erythrose 4-phosphate + D-Fructose 6-phosphate => Sedoheptulose 7-phosphate + D-Glyceraldehyde 3-phosphate. Sedoheptulose 7-phosphate + D-Glyceraldehyde 3-phosphate <=> D-Erythrose 4-phosphate + D-Fructose 6-phosphate (R08575, EC 2.2.1.2). Catalysed by transaldolase: tal (SMUL_0285).
10. From the product of step 8: Sedoheptulose 1,7-bisphosphate => Sedoheptulose 7-phosphate. Reaction R01845. No gene is listed for this step.
11. Sedoheptulose 7-phosphate + D-Glyceraldehyde 3-phosphate <=> D-Ribose 5-phosphate + D-Xylulose 5-phosphate (R01641, EC 2.2.1.1). Catalysed by transketolase: SMUL_2669.
12. D-Ribose 5-phosphate <=> D-Ribulose 5-phosphate (R01056, EC 5.3.1.6). Catalysed by ribose 5-phosphate isomerase B: rpiB (SMUL_1058).
13. From the product of step 11: D-Xylulose 5-phosphate => D-Ribulose 5-phosphate. D-Ribulose 5-phosphate <=> D-Xylulose 5-phosphate (R01529, EC 5.1.3.1). Catalysed by ribulose-phosphate 3-epimerase: rpe (SMUL_2245).
14. D-Ribulose 5-phosphate => D-Ribulose 1,5-bisphosphate. Reaction R01523. No gene is listed for this step.

Further reactions
  Oxaloacetate => (S)-Malate. (S)-Malate + NAD+ <=> Oxaloacetate + NADH + H+ (R00342, EC 1.1.1.37). Catalysed by malate dehydrogenase: mdh1 (SMUL_0065), mdh2 (SMUL_1443).
  Oxaloacetate => Phosphoenolpyruvate. ATP + Oxaloacetate <=> ADP + Phosphoenolpyruvate + CO2 (R00341, EC 4.1.1.49). Catalysed by phosphoenolpyruvate carboxykinase (ATP): pckA (SMUL_0791).
  (S)-Malate <=> Pyruvate + CO2. (S)-Malate + NADP+ <=> Pyruvate + CO2 + NADPH + H+ (R00216, EC 1.1.1.40). Catalysed by malate dehydrogenase (oxaloacetate-decarboxylating)(NADP+): maeB (SMUL_3158).
